Organism: Poriferisphaera corsica KS4, genome GCF_007747445.1 (Planctomycetota); 12 of 18 orthologous groups of one pathway present.

- Pgi, Glucose-6-phosphate isomerase (COG0166; EC 5.3.1.9): KS4_RS07075 (WP_145076489.1, 526 aa)
- PfkA, 6-phosphofructokinase, ATP- or PPi-dependent (COG0205; EC 2.7.1.11;EC 2.7.1.90): KS4_RS01475 (WP_145073572.1, 400 aa), KS4_RS15845 (WP_145080410.1, 406 aa), KS4_RS17340 (WP_145081252.1, 449 aa)
- RbsK, 6-phosphofructokinase, ribokinase family (COG0524; EC 2.7.1.11): KS4_RS03570 (WP_145074727.1, 385 aa), KS4_RS04850 (WP_200761584.1, 323 aa), KS4_RS04970 (WP_145075461.1, 309 aa), KS4_RS05395 (WP_145075676.1, 301 aa), KS4_RS11745 (WP_234698799.1, 364 aa)
- Fba, Fructose bisphosphate aldolase, class II (COG0191; EC 4.1.2.13): KS4_RS10760 (WP_145077845.1, 344 aa)
- FbaB, Fructose bisphosphate aldolase, class IA (COG1830; EC 4.1.2.13): KS4_RS16180 (WP_145080606.1, 359 aa)
- TpiA, Triosephosphate isomerase (COG0149; EC 5.3.1.1): KS4_RS15340 (WP_234698820.1, 256 aa)
- GapA, Glyceraldehyde-3-phosphate dehydrogenase (COG0057; EC 1.2.1.12): KS4_RS10105 (WP_145077606.1, 339 aa)
- Pgk, 3-phosphoglycerate kinase (COG0126; EC 2.7.2.3): KS4_RS15555 (WP_145080250.1, 396 aa)
- GpmI, Phosphoglycerate mutase, BPG-independent (COG0696; EC 5.4.2.12): KS4_RS13990 (WP_145079375.1, 541 aa)
- ApgM, Phosphoglycerate mutase, BPG-independent, archaeal type (COG3635; EC 5.4.2.12): KS4_RS12020 (WP_200761209.1, 417 aa)
- Eno, Enolase (COG0148; EC 4.2.1.11): KS4_RS09200 (WP_145077276.1, 432 aa), KS4_RS13775 (WP_315851382.1, 438 aa)
- PykF, Pyruvate kinase (COG0469; EC 2.7.1.40): KS4_RS00270 (WP_200761414.1, 531 aa)
Not found in this genome: Glk (COG0837), Hxk (COG5026), OxdD (COG2140), Pfk2 (COG4809), Fba1 (COG3588), GpmA (COG0588)

Pathway or system: Glycolysis.
